Porphyrin metabolism - Agrobacterium larrymoorei
KEGG pathway alf00860
Organism: Agrobacterium larrymoorei (Prokaryotes > Bacteria > Alphaproteobacteria > Agrobacterium)
The steps and any description are KEGG's general ones. This genome's genes are matched to them by orthology.
Class: Metabolism > Metabolism of cofactors and vitamins

## Cobalamin biosynthesis, anaerobic, uroporphyrinogen III => sirohydrochlorin => cobyrinate a,c-diamide (module M00924, partly present)
1. Uroporphyrinogen III => Precorrin 2. 2 S-Adenosyl-L-methionine + Uroporphyrinogen III <=> 2 S-Adenosyl-L-homocysteine + Precorrin 2 (R03194, EC 2.1.1.107). Catalysed by uroporphyrin-III C-methyltransferase / precorrin-2 dehydrogenase / sirohydrochlorin ferrochelatase: cobA (CFBP5473_07910).
2. Precorrin 2 => Sirohydrochlorin. Precorrin 2 + NAD+ <=> Sirohydrochlorin + NADH + H+ (R03947, EC 1.3.1.76). Catalysed by uroporphyrin-III C-methyltransferase / precorrin-2 dehydrogenase / sirohydrochlorin ferrochelatase: cobA.
3. Sirohydrochlorin => Cobalt-sirohydrochlorin. Reaction R05807. No gene is listed for this step.
4. Cobalt-sirohydrochlorin => Cobalt-factor III. Cobalt-sirohydrochlorin + S-Adenosyl-L-methionine <=> Cobalt-factor III + S-Adenosyl-L-homocysteine (R05808, EC 2.1.1.151). Catalysed by precorrin-2/cobalt-factor-2 C20-methyltransferase: CFBP5473_01385.
5. Cobalt-factor III => Cobalt-precorrin 4. S-Adenosyl-L-methionine + Cobalt-factor III + Reduced acceptor <=> S-Adenosyl-L-homocysteine + Cobalt-precorrin 4 + Acceptor (R11580, EC 2.1.1.272). Catalysed by precorrin-3B C17-methyltransferase / cobalt-factor III methyltransferase: CFBP5473_01390.
6. Cobalt-precorrin 4 => Cobalt-precorrin 5A. Cobalt-precorrin 4 + S-Adenosyl-L-methionine <=> Cobalt-precorrin 5A + S-Adenosyl-L-homocysteine (R05810, EC 2.1.1.271). Catalysed by precorrin-4/cobalt-precorrin-4 C11-methyltransferase: cobM (CFBP5473_01410).
7. Cobalt-precorrin 5A => Cobalt-precorrin 5B. Cobalt-precorrin 5A + H2O <=> Cobalt-precorrin 5B + Acetaldehyde (R07772, EC 3.7.1.12). Catalysed by cobalt-precorrin 5A hydrolase: CFBP5473_01405.
8. Cobalt-precorrin 5B => Cobalt-precorrin 6. Cobalt-precorrin 5B + S-Adenosyl-L-methionine <=> Cobalt-precorrin 6 + S-Adenosyl-L-homocysteine (R07773, EC 2.1.1.195). Catalysed by cobalt-precorrin-5B (C1)-methyltransferase: CFBP5473_01680.
9. Cobalt-precorrin 6 => Cobalt-dihydro-precorrin 6. Cobalt-precorrin 6 + NADH + H+ <=> Cobalt-dihydro-precorrin 6 + NAD+ (R05812, EC 1.3.1.106). Catalysed by precorrin-6A/cobalt-precorrin-6A reductase: CFBP5473_01395.
10. Cobalt-dihydro-precorrin 6 => Cobalt-precorrin 7. Cobalt-dihydro-precorrin 6 + S-Adenosyl-L-methionine <=> Cobalt-precorrin 7 + S-Adenosyl-L-homocysteine + CO2 (R07774, EC 2.1.1.196). Catalysed by precorrin-6B C5,15-methyltransferase / cobalt-precorrin-6B C5,C15-methyltransferase: CFBP5473_01400.
11. Cobalt-precorrin 7 => Cobalt-precorrin 8. Cobalt-precorrin 7 + S-Adenosyl-L-methionine <=> Cobalt-precorrin 8 + S-Adenosyl-L-homocysteine (R07775, EC 2.1.1.289). Catalysed by precorrin-6B C5,15-methyltransferase / cobalt-precorrin-6B C5,C15-methyltransferase: CFBP5473_01400.
12. Cobalt-precorrin 8 <=> Cobyrinate (R05814, EC 5.4.99.60). Catalysed by precorrin-8X/cobalt-precorrin-8 methylmutase: CFBP5473_01380.
13. Cobyrinate => Cob(II)yrinate a,c diamide. Cobyrinate + 2 L-Glutamine + 2 ATP + 2 H2O <=> Cob(II)yrinate a,c diamide + 2 L-Glutamate + 2 ADP + 2 Orthophosphate (R05815, EC 6.3.5.11). Catalysed by cobyrinic acid a,c-diamide synthase: CFBP5473_01675.

## Cobalamin biosynthesis, aerobic, uroporphyrinogen III => precorrin 2 => cobyrinate a,c-diamide (module M00925, partly present)
1. Uroporphyrinogen III => Precorrin 2. Reaction R03194 (cobA), as in step 1 of module M00924.
2. Precorrin 2 => Precorrin 3A. S-Adenosyl-L-methionine + Precorrin 2 <=> S-Adenosyl-L-homocysteine + Precorrin 3A + H+ (R03948, EC 2.1.1.130). Catalysed by precorrin-2/cobalt-factor-2 C20-methyltransferase: CFBP5473_01385.
3. Precorrin 3A => Precorrin 3B. Precorrin 3A + Oxygen + NADH + H+ <=> Precorrin 3B + NAD+ + H2O (R05217, EC 1.14.13.83). Catalysed by precorrin-3B synthase: cobG (CFBP5473_01375).
4. Precorrin 3B => Precorrin 4. S-Adenosyl-L-methionine + Precorrin 3B <=> S-Adenosyl-L-homocysteine + Precorrin 4 (R05180, EC 2.1.1.131). Catalysed by precorrin-3B C17-methyltransferase / cobalt-factor III methyltransferase: CFBP5473_01390.
5. Precorrin 4 => Precorrin 5. S-Adenosyl-L-methionine + Precorrin 4 <=> S-Adenosyl-L-homocysteine + Precorrin 5 (R05181, EC 2.1.1.133). Catalysed by precorrin-4/cobalt-precorrin-4 C11-methyltransferase: cobM.
6. Precorrin 5 => Precorrin 6X. Reaction R05219. No gene is listed for this step.
7. Precorrin 6X => Precorrin 6Y. Precorrin 6Y + NADP+ <=> Precorrin 6X + NADPH + H+ (R05150, EC 1.3.1.54). Catalysed by precorrin-6A/cobalt-precorrin-6A reductase: CFBP5473_01395.
8. Precorrin 6Y => Precorrin 8X. 2 S-Adenosyl-L-methionine + Precorrin 6Y <=> 2 S-Adenosyl-L-homocysteine + Precorrin 8X + CO2 (R05149, EC 2.1.1.132). Catalysed by precorrin-6B C5,15-methyltransferase / cobalt-precorrin-6B C5,C15-methyltransferase: CFBP5473_01400.
9. Precorrin 8X <=> Hydrogenobyrinate (R05177, EC 5.4.99.61). Catalysed by precorrin-8X/cobalt-precorrin-8 methylmutase: CFBP5473_01380.
10. Hydrogenobyrinate => Hydrogenobyrinate a,c diamide. Hydrogenobyrinate + 2 L-Glutamine + 2 ATP + 2 H2O <=> Hydrogenobyrinate a,c diamide + 2 Orthophosphate + 2 L-Glutamate + 2 ADP (R05224, EC 6.3.5.9). Catalysed by cobyrinic acid a,c-diamide synthase: CFBP5473_01675.
11. Hydrogenobyrinate a,c diamide => Cob(II)yrinate a,c diamide. Hydrogenobyrinate a,c diamide + Cobalt ion + ATP + H2O <=> Cob(II)yrinate a,c diamide + Orthophosphate + ADP + H+ (R05227, EC 6.6.1.2). Catalysed by cobaltochelatase CobN: cobN (CFBP5473_01370); cobaltochelatase CobS: cobS (CFBP5473_18240); cobaltochelatase CobT: cobT (CFBP5473_18245).

## Heme biosynthesis, plants and bacteria, glutamate => heme (module M00121, partly present)
1. L-Glutamate => L-Glutamyl-tRNA(Glu). tRNA(Glu) + L-Glutamate + ATP <=> L-Glutamyl-tRNA(Glu) + Diphosphate + AMP (R05578, EC 6.1.1.17). Catalysed by glutamyl-tRNA synthetase: CFBP5473_02725.
2. L-Glutamyl-tRNA(Glu) => (S)-4-Amino-5-oxopentanoate. Reaction R04109. No gene is listed for this step.
3. (S)-4-Amino-5-oxopentanoate => 5-Aminolevulinate. Reaction R02272. No gene is listed for this step.
4. 5-Aminolevulinate => Porphobilinogen. 2 5-Aminolevulinate <=> Porphobilinogen + 2 H2O (R00036, EC 4.2.1.24). Catalysed by porphobilinogen synthase: hemB (CFBP5473_20660).
5. Porphobilinogen => Hydroxymethylbilane. 4 Porphobilinogen + H2O <=> Hydroxymethylbilane + 4 Ammonia (R00084, EC 2.5.1.61). Catalysed by hydroxymethylbilane synthase: hemC (CFBP5473_02140).
6. Hydroxymethylbilane => Uroporphyrinogen III. Hydroxymethylbilane <=> Uroporphyrinogen III + H2O (R03165, EC 4.2.1.75). Catalysed by uroporphyrinogen-III synthase: CFBP5473_02135.
7. Uroporphyrinogen III => Coproporphyrinogen III. Uroporphyrinogen III <=> Coproporphyrinogen III + 4 CO2 (R03197, EC 4.1.1.37). Catalysed by uroporphyrinogen decarboxylase: CFBP5473_01230.
8. Coproporphyrinogen III => Protoporphyrinogen IX. Coproporphyrinogen III + Oxygen <=> Protoporphyrinogen IX + 2 CO2 + 2 H2O (R03220, EC 1.3.3.3). Catalysed by coproporphyrinogen III oxidase: hemF (CFBP5473_04690). Alternatively: Coproporphyrinogen III + 2 S-Adenosyl-L-methionine <=> Protoporphyrinogen IX + 2 CO2 + 2 L-Methionine + 2 5'-Deoxyadenosine (R06895, EC 1.3.98.3). Catalysed by oxygen-independent coproporphyrinogen III oxidase: hemN (CFBP5473_09615).
9. Protoporphyrinogen IX => Protoporphyrin. Protoporphyrinogen IX + 3 Acceptor <=> Protoporphyrin + 3 Reduced acceptor (R12605, EC 1.3.99.-). Catalysed by protoporphyrinogen IX oxidase: hemJ (CFBP5473_01235), CFBP5473_19775.
10. Protoporphyrin => Heme. Protoporphyrin + Fe2+ <=> Heme + 2 H+ (R00310, EC 4.98.1.1). Catalysed by protoporphyrin/coproporphyrin ferrochelatase: CFBP5473_03110.

## Cobalamin biosynthesis, cobyrinate a,c-diamide => cobalamin (module M00122, partly present)
1. Cob(II)yrinate a,c diamide => Adenosyl cobyrinate a,c diamide. 2 ATP + 2 Cob(II)yrinate a,c diamide + [Reduced NADPH---hemoprotein reductase] <=> 2 Triphosphate + 2 Adenosyl cobyrinate a,c diamide + [Oxidized NADPH---hemoprotein reductase] (R12184, EC 2.5.1.17). Catalysed by cob(I)alamin adenosyltransferase: CFBP5473_18155; cob(I)alamin adenosyltransferase: cobO (CFBP5473_01355).
2. Adenosyl cobyrinate a,c diamide => Adenosyl cobyrinate hexaamide. Adenosyl cobyrinate a,c diamide + 4 L-Glutamine + 4 ATP + 4 H2O <=> Adenosyl cobyrinate hexaamide + 4 L-Glutamate + 4 Orthophosphate + 4 ADP (R05225, EC 6.3.5.10). Catalysed by adenosylcobyric acid synthase: CFBP5473_01350.
3. Adenosyl cobyrinate hexaamide => Adenosyl cobinamide. ATP + Adenosyl cobyrinate hexaamide + (R)-1-Aminopropan-2-ol <=> ADP + Orthophosphate + Adenosyl cobinamide (R07302, EC 6.3.1.10). Catalysed by cobalamin biosynthesis protein CobC: CFBP5473_01340; adenosylcobinamide-phosphate synthase: cobD (CFBP5473_01345).
4. Adenosyl cobinamide => Adenosyl cobinamide phosphate. Adenosyl cobinamide + ATP <=> Adenosyl cobinamide phosphate + ADP (R05221, EC 2.7.1.156). Catalysed by adenosylcobinamide kinase / adenosylcobinamide-phosphate guanylyltransferase: cobU (CFBP5473_08375). Alternatively: Adenosyl cobinamide + GTP <=> Adenosyl cobinamide phosphate + GDP (R06558, EC 2.7.1.156). Catalysed by adenosylcobinamide kinase / adenosylcobinamide-phosphate guanylyltransferase: cobU.
Alternative to steps 3-4: Adenosyl cobyrinate hexaamide => Adenosyl cobinamide phosphate. Adenosyl cobyrinate hexaamide + D-1-Aminopropan-2-ol O-phosphate + ATP <=> Adenosyl cobinamide phosphate + ADP + Orthophosphate (R06529, EC 6.3.1.10). Catalysed by cobalamin biosynthesis protein CobC: CFBP5473_01340; adenosylcobinamide-phosphate synthase: cobD.
5. Adenosyl cobinamide phosphate => Adenosine-GDP-cobinamide. Adenosyl cobinamide phosphate + GTP <=> Adenosine-GDP-cobinamide + Diphosphate (R05222, EC 2.7.7.62). Catalysed by adenosylcobinamide kinase / adenosylcobinamide-phosphate guanylyltransferase: cobU.
6. New starting compound: Dimethylbenzimidazole => N1-(5-Phospho-alpha-D-ribosyl)-5,6-dimethylbenzimidazole. Nicotinate D-ribonucleotide + Dimethylbenzimidazole <=> Nicotinate + N1-(5-Phospho-alpha-D-ribosyl)-5,6-dimethylbenzimidazole + H+ (R04148, EC 2.4.2.21). Catalysed by nicotinate-nucleotide--dimethylbenzimidazole phosphoribosyltransferase: cobT (CFBP5473_06540).
7. N1-(5-Phospho-alpha-D-ribosyl)-5,6-dimethylbenzimidazole => alpha-Ribazole. Reaction R04594. No gene is listed for this step.
8. Adenosine-GDP-cobinamide + alpha-Ribazole => Cobamide coenzyme. Cobamide coenzyme + GMP <=> Adenosine-GDP-cobinamide + alpha-Ribazole (R05223, EC 2.7.8.26). Catalysed by adenosylcobinamide-GDP ribazoletransferase: cobS (CFBP5473_06535).

## Further reactions
Coproporphyrin III => Fe-coproporphyrin III. Fe-coproporphyrin III + 2 H+ <=> Coproporphyrin III + Fe2+ (R11329, EC 4.99.1.9). Catalysed by protoporphyrin/coproporphyrin ferrochelatase: CFBP5473_03110.
Glycine => 5-Aminolevulinate. Succinyl-CoA + Glycine <=> 5-Aminolevulinate + CoA + CO2 (R00830, EC 2.3.1.37). Catalysed by 5-aminolevulinate synthase: hemA (CFBP5473_02350).
Sirohydrochlorin => Siroheme. Siroheme + 2 H+ <=> Fe2+ + Sirohydrochlorin (R02864, EC 4.99.1.4). Catalysed by uroporphyrin-III C-methyltransferase / precorrin-2 dehydrogenase / sirohydrochlorin ferrochelatase: cobA.
Cob(I)yrinate a,c diamide => Adenosyl cobyrinate a,c diamide. Cob(I)yrinate a,c diamide + ATP <=> Adenosyl cobyrinate a,c diamide + Triphosphate (R05220, EC 2.5.1.17). Catalysed by cob(I)alamin adenosyltransferase: CFBP5473_18155; cob(I)alamin adenosyltransferase: cobO.
Uroporphyrinogen I => Coproporphyrinogen I. Uroporphyrinogen I <=> Coproporphyrinogen I + 4 CO2 (R04972, EC 4.1.1.37). Catalysed by uroporphyrinogen decarboxylase: CFBP5473_01230.
Fe2+ => Fe3+. Oxygen + 4 Fe2+ + 4 H+ <=> 4 Fe3+ + 2 H2O (R00078, EC 1.16.3.1). Catalysed by bacterioferritin: bfr (CFBP5473_01555).
Heme => Heme O. Heme + H2O + trans,trans-Farnesyl diphosphate <=> Heme O + Diphosphate (R07411, EC 2.5.1.141). Catalysed by heme o synthase: CFBP5473_11825.
Heme O => Heme A. Heme O + H2O + 2 Acceptor <=> Heme A + 2 Reduced acceptor (R07412, EC 1.17.99.9). Catalysed by heme a synthase: CFBP5473_09375.
Heme => Biliverdin-IX-delta + Fe2+. Heme + 3 Reduced acceptor + 3 Oxygen <=> Biliverdin-IX-delta + CO + Fe2+ + 3 Acceptor + 3 H2O (R11816, EC 1.14.99.58). Catalysed by heme oxygenase (biliverdin-IX-beta and delta-forming): CFBP5473_19205; heme oxygenase (biliverdin-IX-beta and delta-forming): CFBP5473_05350.
Heme => Biliverdin-IX-beta + Fe2+. Heme + 3 Reduced acceptor + 3 Oxygen <=> Biliverdin-IX-beta + CO + Fe2+ + 3 Acceptor + 3 H2O (R11817, EC 1.14.99.58). Catalysed by heme oxygenase (biliverdin-IX-beta and delta-forming): CFBP5473_19205; heme oxygenase (biliverdin-IX-beta and delta-forming): CFBP5473_05350.
Cob(I)alamin => Cobamide coenzyme. ATP + Cob(I)alamin <=> Triphosphate + Cobamide coenzyme (R01492, EC 2.5.1.17). Catalysed by cob(I)alamin adenosyltransferase: CFBP5473_18155; cob(I)alamin adenosyltransferase: cobO.
Cobinamide => Adenosyl cobinamide. ATP + Cobinamide <=> Triphosphate + Adenosyl cobinamide (R07268, EC 2.5.1.17). Catalysed by cob(I)alamin adenosyltransferase: CFBP5473_18155; cob(I)alamin adenosyltransferase: cobO.
